L-valine biosynthesis in Pseudokineococcus lusitanus

Class: Amino-acid biosynthesis. Proteins placed by automatic annotation (unreviewed entries).

Sub-pathway: L-valine from pyruvate
Step 1 of 4: acetolactate synthase (EC 2.2.1.6). Genes: EDC03_1404 (A0A3N1HMS1), EDC03_1405 (A0A3N1HMY2)
  2 pyruvate + H(+) = (2S)-2-acetolactate + CO2 [RHEA:25249]
Step 2 of 4: ketol-acid reductoisomerase (NADP(+)) (EC 1.1.1.86); ketol-acid reductoisomerase [NAD(P)(+)] (EC 1.1.1.383). Genes: ilvC (EDC03_1403, A0A3N1HMQ1)
  (2R)-2,3-dihydroxy-3-methylbutanoate + NADP(+) = (2S)-2-acetolactate + NADPH + H(+) [RHEA:22068]
  (2R,3R)-2,3-dihydroxy-3-methylpentanoate + NADP(+) = (S)-2-ethyl-2-hydroxy-3-oxobutanoate + NADPH + H(+) [RHEA:13493]
Step 3 of 4: dihydroxy-acid dehydratase (EC 4.2.1.9). Genes: ilvD (EDC03_1412, A0A3N1HMY3)
  (2R,3R)-2,3-dihydroxy-3-methylpentanoate = (S)-3-methyl-2-oxopentanoate + H2O [RHEA:27694]
  (2R)-2,3-dihydroxy-3-methylbutanoate = 3-methyl-2-oxobutanoate + H2O [RHEA:24809]
Step 4 of 4: branched-chain-amino-acid transaminase (EC 2.6.1.42). Genes: EDC03_1395 (A0A3N1HMX4)
  L-leucine + 2-oxoglutarate = 4-methyl-2-oxopentanoate + L-glutamate [RHEA:18321]
  L-valine + 2-oxoglutarate = 3-methyl-2-oxobutanoate + L-glutamate [RHEA:24813]
  L-isoleucine + 2-oxoglutarate = (S)-3-methyl-2-oxopentanoate + L-glutamate [RHEA:24801]
